Protein export - Mycoplasmopsis columboralis
KEGG pathway mcou03060
Organism: Mycoplasmopsis columboralis (Prokaryotes > Bacteria > Mycoplasmatota > Mycoplasmopsis)
The steps and any description are KEGG's general ones. This genome's genes are matched to them by orthology.
Class: Genetic Information Processing > Folding, sorting and degradation

[Genes]
secY (NCTC10179_00383): preprotein translocase subunit SecY [K03076]
NCTC10179_00050: Uncharacterised protein [K03073]
secG (NCTC10179_00261): preprotein translocase subunit SecG [K03075]
secDF (NCTC10179_00274): bifunctional preprotein translocase subunit SecD/SecF [K12257]
NCTC10179_00560: putative inner membrane protein translocase component YidC [K03217]
secA (NCTC10179_00729): preprotein translocase subunit SecA [K03070; EC 7.4.2.8]
ffh (NCTC10179_00673): signal recognition particle protein [K03106; EC 3.6.5.4]
ftsY (NCTC10179_00288): cell division protein FTSY [K03110]
sipS (NCTC10179_00672): Signal peptidase I (SPase I) (leader peptidase I) [K03100; EC 3.4.21.89]
lspA (NCTC10179_00719): lipoprotein signal peptidase [K03101; EC 3.4.23.36]
